Glycine biosynthesis in Sphingomonas gellani

Class: Amino-acid biosynthesis. Proteins placed by automatic annotation (unreviewed entries).

Sub-pathway: glycine from L-serine
Step 1 of 1: glycine hydroxymethyltransferase (EC 2.1.2.1). Genes: glyA (SAMN05192583_3468, A0A1H8J0M2)
  (6R)-5,10-methylene-5,6,7,8-tetrahydrofolate + glycine + H2O = (6S)-5,6,7,8-tetrahydrofolate + L-serine [RHEA:15481]
